Pathway: alpha-Linolenic acid metabolism - Shewanella alkalitolerans
KEGG pathway shns00592
Organism: Shewanella alkalitolerans (Prokaryotes > Bacteria > other Gammaproteobacteria > Shewanella)
Genes are placed on KEGG's reference pathway by orthology. The organism may not use every step.
Class: Metabolism > Lipid metabolism

## Reactions
  3-Oxo-OPC8-CoA => OPC6-CoA. OPC6-CoA + Acetyl-CoA <=> CoA + 3-Oxo-OPC8-CoA (R07891, EC 2.3.1.16). Catalysed by acetyl-CoA acyltransferase: fadA (K0J45_00090), fadI (K0J45_12480), K0J45_14665.
  3-Oxo-OPC6-CoA => OPC4-CoA. OPC4-CoA + Acetyl-CoA <=> CoA + 3-Oxo-OPC6-CoA (R07895, EC 2.3.1.16). Catalysed by acetyl-CoA acyltransferase: fadA, fadI, K0J45_14665.
  3-Oxo-OPC4-CoA => (+)-7-Isojasmonic acid CoA. (+)-7-Isojasmonic acid CoA + Acetyl-CoA <=> CoA + 3-Oxo-OPC4-CoA (R07899, EC 2.3.1.16). Catalysed by acetyl-CoA acyltransferase: fadA, fadI, K0J45_14665.
  Phosphatidylcholine => (9Z,12Z,15Z)-Octadecatrienoic acid. Phosphatidylcholine + H2O <=> 1-Acyl-sn-glycero-3-phosphocholine + (9Z,12Z,15Z)-Octadecatrienoic acid (R07859, EC 3.1.1.4). Catalysed by phospholipase A1/A2: K0J45_03425.
  Phosphatidylcholine => (9Z,12Z,15Z)-Octadecatrienoic acid. Phosphatidylcholine + H2O <=> 2-Acyl-sn-glycero-3-phosphocholine + (9Z,12Z,15Z)-Octadecatrienoic acid (R07860, EC 3.1.1.32). Catalysed by phospholipase A1/A2: K0J45_03425.
